Lipoteichoic acid biosynthesis in Neobacillus cucumis

Class: Cell wall biogenesis. Proteins placed by automatic annotation (unreviewed entries).

Member: D-alanine--[D-alanyl-carrier protein] ligase (EC 6.2.1.54). Genes: dltA (CVD27_09715, A0A2N5HJD6)
  holo-[D-alanyl-carrier protein] + D-alanine + ATP = D-alanyl-[D-alanyl-carrier protein] + AMP + diphosphate [RHEA:55132]
Other members. Genes: dltC (CVD27_09725, A0A2N5HJD2), dltD (CVD27_09730, A0A2N5HJE6), dltB (CVD27_09720, A0A2N5HJF4)
